pyruvate fermentation to ethanol II

Organism: Oryza nivara
Source: OnivaraCyc enzyme list, placed on PMN pathways by enzyme name (computationally predicted pathway/genome database)

Identifier: PWY-5486
Synonyms: pyruvic acid fermentation to ethanol II
Pathway class: Pyruvate Fermentation to Ethanol
Linked pathways: pyruvate -> chitin deacetylation
Evidence in the reference record: computational

Summary (from the reference record of this pathway):
Plants need to be able to survive under low oxygen conditions, for example, during flooding. In order to be able to maintain glycolysis under these conditions, they need to regenerate NAD+ through fermentation. There is evidence for the presence of the two enzymes required for the conversion of pyruvate to ethanol via an acetaldehyde intermediate in Arabidopsis [PMID 12857811]. In general, this is a common natural pathway that is also used for the generation of alcoholic beverages and breads. The enzyme pyruvate decarboxylase (PDC) catalyzes the key step of this pathway. This enzyme is common in higher plants and fungi, but is rare in prokaryotes, and completely absent in animals[PMID 9655927]. The only prokaryotes in which PDC activity has been confirmed (as of 2007) are Zymomonas mobilis, Sarcina ventriculi, Clostridium botulinum, Acetobacter species and Erwinia amylovora. While the pathway in mostly known for its occurence in yeast, it is also common in higher plants upon conditions of oxygen deprivation caused by flooding (see sucrose degradation II (sucrose synthase)). General Background This pathway describes a fermentation of pyruvate to ethanol, a common natural pathway that is also used for the generation of alcoholic beverages and breads. The enzyme ENZRXN-12106 (PDC) catalyzes the key step of this pathway. This enzyme is common in higher plants and fungi, but is rare in prokaryotes, and completely absent in animals [PMID 9655927]. The only prokaryotes in which PDC activity has been confirmed (as of 2007) are Zymomonas mobilis, Clostridium ventriculi, Clostridium botulinum, Acetobacter species and Erwinia amylovora. While the pathway in mostly known for its occurence in yeast, it is also common in higher plants upon conditions of oxygen deprivation caused by flooding (see sucrose degradation II (sucrose synthase)).

Reaction steps:
1. H+ + pyruvate => acetaldehyde + CO2 (EC 4.1.1.1; RXN-6161)
   enzyme: pyruvate decarboxylase, encoded by ONIVA05G20930, ONIVA03G14880
2. acetaldehyde + NADH + H+ <=> ethanol + NAD+ (EC 1.1.1.1; ALCOHOL-DEHYDROG-RXN)
   enzyme: alcohol dehydrogenase, encoded by ONIVA02G27760, ONIVA05G11550, ONIVA05G11600, ONIVA05G11610, ONIVA02G06300, ONIVA02G06310, ONIVA10G03100, ONIVA07G22030, ONIVA07G22040, ONIVA02G39890

Genes (12): ONIVA05G20930, ONIVA03G14880, ONIVA02G27760, ONIVA05G11550, ONIVA05G11600, ONIVA05G11610, ONIVA02G06300, ONIVA02G06310, ONIVA10G03100, ONIVA07G22030, ONIVA07G22040, ONIVA02G39890
